Coenzyme metabolism > iron-sulfur cluster assembly machinery > plastidial SUF system > transfer phase > redox-dependent regulator (BolA2)
Allium sativum, MapMan bin assignment (PLAZA 5.0)

Identifier: 7.11.1.2.6
Parent bin: Coenzyme metabolism > iron-sulfur cluster assembly machinery > plastidial SUF system > transfer phase

Genes assigned to this bin (1):
- Asa7G06393
